A KEGG organism pathway
Organism: Fimbriimonas ginsengisoli (Prokaryotes > Bacteria > Armatimonadota > Fimbriimonas)
Derived from the reference map by orthology, which does not show that the pathway is active here.

[Reactions]
  2,5-Dichloro-carboxymethylenebut-2-en-4-olide => 2,5-Dichloro-4-oxohex-2-enedioate. 2,5-Dichloro-carboxymethylenebut-2-en-4-olide + H2O <=> 2,5-Dichloro-4-oxohex-2-enedioate (R06835, EC 3.1.1.45). Catalysed by carboxymethylenebutenolidase: OP10G_0314, OP10G_0571, OP10G_1922, OP10G_2718.
  cis-2-Chloro-4-carboxymethylenebut-2-en-1,4-olide => 2-Chloromaleylacetate. cis-2-Chloro-4-carboxymethylenebut-2-en-1,4-olide + H2O <=> 2-Chloromaleylacetate (R05511, EC 3.1.1.45). Catalysed by carboxymethylenebutenolidase: OP10G_0314, OP10G_0571, OP10G_1922, OP10G_2718.
  trans-4-Carboxymethylenebut-2-en-4-olide => 2-Maleylacetate. trans-4-Carboxymethylenebut-2-en-4-olide + H2O <=> 2-Maleylacetate (R06838, EC 3.1.1.45). Catalysed by carboxymethylenebutenolidase: OP10G_0314, OP10G_0571, OP10G_1922, OP10G_2718.
  cis-4-Carboxymethylenebut-2-en-4-olide => 2-Maleylacetate. cis-4-Carboxymethylenebut-2-en-4-olide + H2O <=> 2-Maleylacetate (R03893, EC 3.1.1.45). Catalysed by carboxymethylenebutenolidase: OP10G_0314, OP10G_0571, OP10G_1922, OP10G_2718.
  Protoanemonin => cis-Acetylacrylate. Protoanemonin + H2O <=> cis-Acetylacrylate (R05510, EC 3.1.1.45). Catalysed by carboxymethylenebutenolidase: OP10G_0314, OP10G_0571, OP10G_1922, OP10G_2718.
  4-Chlorocatechol => 5-Chloro-2-hydroxymuconic semialdehyde. 4-Chlorocatechol + Oxygen <=> 5-Chloro-2-hydroxymuconic semialdehyde (R05406, EC 1.13.11.2). Catalysed by catechol 2,3-dioxygenase: OP10G_2602.
  2,3,5-Trichlorodienelactone => 2,3,5-Trichloromaleylacetate. 2,3,5-Trichlorodienelactone + H2O <=> 2,3,5-Trichloromaleylacetate (R09136, EC 3.1.1.45). Catalysed by carboxymethylenebutenolidase: OP10G_0314, OP10G_0571, OP10G_1922, OP10G_2718.

The pathway described above: Chlorocyclohexane and chlorobenzene degradation - Fimbriimonas ginsengisoli
KEGG pathway fgi00361
Class: Metabolism > Xenobiotics biodegradation and metabolism
